A KEGG organism pathway
Organism: Culex quinquefasciatus (southern house mosquito) (Eukaryotes > Animals > Insects > Diptera)
The steps and any description are KEGG's general ones. This genome's genes are matched to them by orthology.

Reactions:
* (Glc)3 (GlcNAc)2 (Man)9 (PP-Dol)1 + Protein asparagine => Dolichyl diphosphate + (Glc)3 (GlcNAc)2 (Man)9 (Asn)1. Protein asparagine + G00008 <=> Dolichyl diphosphate + G00009 (R05976, EC 2.4.99.18). Catalysed by dolichyl-diphosphooligosaccharide---protein glycosyltransferase: CpipJ_CPIJ008679, CpipJ_CPIJ015587; dolichyl-diphosphooligosaccharide---protein glycosyltransferase subunit 1 (ribophorin I): CpipJ_CPIJ003124; dolichyl-diphosphooligosaccharide---protein glycosyltransferase subunit 2 (ribophorin II): CpipJ_CPIJ000179; dolichyl-diphosphooligosaccharide---protein glycosyltransferase subunit DAD1/OST2: CpipJ_CPIJ003512; dolichyl-diphosphooligosaccharide---protein glycosyltransferase subunit DDOST/WBP1: CpipJ_CPIJ005168; dolichyl-diphosphooligosaccharide---protein glycosyltransferase subunit MAGT1/TUSC3: CpipJ_CPIJ005611; oligosaccharyltransferase complex subunit OSTC: CpipJ_CPIJ003502; transmembrane protein 258: CpipJ_CPIJ006914; dolichyl-diphosphooligosaccharide--protein glycosyltransferase subunit KCP2: CpipJ_CPIJ010149, CpipJ_CPIJ014272.
* (GlcNAc)2 (Man)9 (Asn)1 => (GlcNAc)2 (Man)8 (Asn)1. H2O + G00011 <=> D-Mannose + G10694 (R06722, EC 3.2.1.209). Catalysed by endoplasmic reticulum Man9GlcNAc2 1,2-alpha-mannosidase: CpipJ_CPIJ003661.
* (GlcNAc)2 (Man)8 (Asn)1 => (GlcNAc)2 (Man)5 (Asn)1. G10694 + 3 H2O <=> G00012 + 3 D-Mannose (R12479, EC 3.2.1.113). Catalysed by mannosyl-oligosaccharide alpha-1,2-mannosidase: CpipJ_CPIJ009935.
* (GlcNAc)2 (Man)5 (Asn)1 => (GlcNAc)3 (Man)5 (Asn)1. UDP-N-acetyl-D-glucosamine + G00012 <=> UDP + G00013 (R05983, EC 2.4.1.101). Catalysed by alpha-1,3-mannosyl-glycoprotein beta-1,2-N-acetylglucosaminyltransferase: CpipJ_CPIJ003929.
* (GlcNAc)3 (Man)5 (Asn)1 => (GlcNAc)3 (Man)3 (Asn)1. G00013 + 2 H2O <=> G00014 + 2 alpha-D-Mannose (R05984, EC 3.2.1.114). Catalysed by alpha-mannosidase II: CpipJ_CPIJ009720.
* (GlcNAc)3 (Man)3 (Asn)1 => (GlcNAc)4 (Man)3 (Asn)1. UDP-N-acetyl-D-glucosamine + G00014 <=> UDP + G00015 (R05985, EC 2.4.1.143). Catalysed by alpha-1,6-mannosyl-glycoprotein beta-1,2-N-acetylglucosaminyltransferase: CpipJ_CPIJ003882, CpipJ_CPIJ003883, CpipJ_CPIJ003884.
* (GlcNAc)4 (Man)3 (Asn)1 => Core fucose. GDP-L-fucose + G00015 <=> GDP + Core fucose (R05988, EC 2.4.1.68). Catalysed by glycoprotein 6-alpha-L-fucosyltransferase: CpipJ_CPIJ008380.
* (GlcNAc)4 (Man)3 (Xyl)1 (Asn)1 => (GlcNAc)4 (LFuc)1 (Man)3 (Xyl)1 (Asn)1. GDP-L-fucose + G00179 <=> GDP + G13056 (R09318, EC 2.4.1.214). Catalysed by glycoprotein 3-alpha-L-fucosyltransferase: CpipJ_CPIJ013202.
* (GlcNAc)3 (Man)3 (Asn)1 => (GlcNAc)3 (LFuc)1 (Man)3 (Asn)1. GDP-L-fucose + G00014 <=> GDP + G10770 (R09319, EC 2.4.1.68). Catalysed by glycoprotein 6-alpha-L-fucosyltransferase: CpipJ_CPIJ008380.
* (Gal)1 (GlcNAc)3 (LFuc)1 (Man)3 (Asn)1 => (Gal)1 (GlcNAc)2 (LFuc)1 (Man)3 (Asn)1. G13057 + H2O <=> N-Acetyl-D-glucosamine + G13058 (R09323, EC 3.2.1.52). Catalysed by hexosaminidase: CpipJ_CPIJ016192.
* (Gal)1 (GlcNAc)2 (LFuc)1 (Man)3 (Asn)1 => (Gal)1 (GlcNAc)2 (LFuc)2 (Man)3 (Asn)1. GDP-L-fucose + G13058 <=> GDP + G13059 (R09324, EC 2.4.1.-). Catalysed by alpha-1,3-fucosyltransferase: CpipJ_CPIJ006298, CpipJ_CPIJ006300, CpipJ_CPIJ006301.
* (GlcNAc)3 (LFuc)1 (Man)3 (Asn)1 => (GlcNAc)3 (LFuc)2 (Man)3. GDP-L-fucose + G10770 <=> GDP + G05477 (R11318, EC 2.4.1.214). Catalysed by glycoprotein 3-alpha-L-fucosyltransferase: CpipJ_CPIJ013202.
* (GlcNAc)3 (LFuc)2 (Man)3 => (GlcNAc)2 (LFuc)2 (Man)3 (Asn)1. G05477 + H2O <=> G10920 + N-Acetyl-D-glucosamine (R11317, EC 3.2.1.52). Catalysed by beta-hexosaminidase Fdl: CpipJ_CPIJ008768.
* UDP-N-acetyl-D-glucosamine + N-Acetyl-D-glucosaminyldiphosphodolichol <=> UDP + N,N'-Chitobiosyldiphosphodolichol (R05970, EC 2.4.1.141). Catalysed by beta-1,4-N-acetylglucosaminyltransferase: CpipJ_CPIJ012472; beta-1,4-N-acetylglucosaminyltransferase: CpipJ_CPIJ004014, CpipJ_CPIJ019143.
* GDP-D-mannose + N,N'-Chitobiosyldiphosphodolichol <=> GDP + G00003 (R05972, EC 2.4.1.142). Catalysed by beta-1,4-mannosyltransferase: CpipJ_CPIJ007482.
* UDP-N-acetyl-D-glucosamine + G00015 <=> UDP + G00020 (R05987, EC 2.4.1.145). Catalysed by alpha-1,3-mannosylglycoprotein beta-1,4-N-acetylglucosaminyltransferase A/B: CpipJ_CPIJ009168.
* G00005 + GDP-D-mannose <=> G10526 + GDP (R06127, EC 2.4.1.131). Catalysed by alpha-1,2-mannosyltransferase: CpipJ_CPIJ017415.
* G10526 + GDP-D-mannose <=> G00006 + GDP (R06128, EC 2.4.1.131). Catalysed by alpha-1,2-mannosyltransferase: CpipJ_CPIJ017415.
* Dolichyl phosphate D-mannose + G00006 <=> Dolichyl phosphate + G10595 (R06258, EC 2.4.1.258). Catalysed by alpha-1,3-mannosyltransferase: CpipJ_CPIJ010838.
* Dolichyl phosphate D-mannose + G10596 <=> Dolichyl phosphate + G10597 (R06260, EC 2.4.1.260). Catalysed by alpha-1,6-mannosyltransferase: CpipJ_CPIJ009375.

Interactions and regulation (reference wiring, genes placed by orthology):
* Key: -> activation, -| inhibition, => induced expression, =| repressed expression, --- binding, -+- dissociation, ..> indirect effect, -/- lost interaction, ... state change.
* CpipJ_CPIJ003661 [MAN1B] is linked to CpipJ_CPIJ009935 [MAN1A_C] (relation type not given)
* CpipJ_CPIJ009935 [MAN1A_C] is linked to CpipJ_CPIJ003929 [MGAT1] (relation type not given)
* CpipJ_CPIJ003929 [MGAT1] is linked to CpipJ_CPIJ009720 [MAN2] (relation type not given)
* CpipJ_CPIJ009720 [MAN2] is linked to CpipJ_CPIJ003882 [MGAT2]/CpipJ_CPIJ003883 [MGAT2]/CpipJ_CPIJ003884 [MGAT2] (relation type not given)
* CpipJ_CPIJ013202 [glycoprotein 3-alpha-L-fucosyltransferase] is linked to CpipJ_CPIJ001041 [HEXA_B] group (CpipJ_CPIJ001041 [HEXA_B], CpipJ_CPIJ013476 [HEXA_B], CpipJ_CPIJ013477 [HEXA_B], CpipJ_CPIJ016910 [HEXA_B], CpipJ_CPIJ016911 [HEXA_B]) (relation type not given)

Other genes on the map:
* CpipJ_CPIJ001041: chitooligosaccharidolytic beta-N-acetylglucosaminidase [K12373; EC 3.2.1.52]
* CpipJ_CPIJ013476: chitooligosaccharidolytic beta-N-acetylglucosaminidase [K12373; EC 3.2.1.52]
* CpipJ_CPIJ013477: beta-hexosaminidase [K12373; EC 3.2.1.52]
* CpipJ_CPIJ016910: beta-hexosaminidase b [K12373; EC 3.2.1.52]
* CpipJ_CPIJ016911: beta-hexosaminidase beta chain [K12373; EC 3.2.1.52]

This pathway is Various types of N-glycan biosynthesis - Culex quinquefasciatus (southern house mosquito).
KEGG pathway cqu00513
Class: Metabolism > Glycan biosynthesis and metabolism

Modules complete in this genome:
* N-glycosylation by oligosaccharyltransferase (M00072)
